MapMan bin: Protein homeostasis > autophagy > phagophore expansion > membrane shuttling
Species: Petunia axillaris
Database: MapMan bin assignment (PLAZA 5.0)
Identifier: 19.3.3.5
Parent bin: Protein homeostasis > autophagy > phagophore expansion
Child terms with annotated genes: Protein homeostasis > autophagy > phagophore expansion > membrane shuttling > ATG9-2-18 membrane-recruiting complex (10); Protein homeostasis > autophagy > phagophore expansion > membrane shuttling > ATG9-transport factor (ATG27) (1)

Protein homeostasis > autophagy > phagophore expansion > membrane shuttling > ATG9-2-18 membrane-recruiting complex (10):
Peaxi162Scf00304g00087, Peaxi162Scf00329g00811, Peaxi162Scf00037g00925, Peaxi162Scf00016g01825, Peaxi162Scf00038g00328, Peaxi162Scf00071g00635, Peaxi162Scf00213g01214, Peaxi162Scf00434g00727, Peaxi162Scf01086g00110, Peaxi162Scf00045g01447

Protein homeostasis > autophagy > phagophore expansion > membrane shuttling > ATG9-transport factor (ATG27) (1):
Peaxi162Scf01149g00326
